Pathway: RNA polymerase - Veillonella atypica
KEGG pathway vat03020
Organism: Veillonella atypica (Prokaryotes > Bacteria > other Bacillota > Veillonella)
The steps and any description are KEGG's general ones. This genome's genes are matched to them by orthology.
Class: Genetic Information Processing > Transcription

## Genes
- B7L28_07635: DNA-directed RNA polymerase subunit beta [K03043; EC 2.7.7.6]
- B7L28_07630: DNA-directed RNA polymerase subunit beta' [K03046; EC 2.7.7.6]
- B7L28_07460: DNA-directed RNA polymerase subunit alpha [K03040; EC 2.7.7.6]
- B7L28_04085: DNA-directed RNA polymerase subunit omega [K03060; EC 2.7.7.6]
